Organism: Hoylesella enoeca. Proteins placed by automatic annotation (unreviewed entries).

Sub-pathway: 2-dehydro-3-deoxy-D-gluconate from pectin
Step 4 of 5: 5-dehydro-4-deoxy-D-glucuronate isomerase (EC 5.3.1.17). Genes: kduI (AS203_10885, A0A0S2KNH5)
  5-dehydro-4-deoxy-D-glucuronate = 3-deoxy-D-glycero-2,5-hexodiulosonate [RHEA:23896]

Pathway: pectin degradation (glycan metabolism) in Hoylesella enoeca.
